serine racemization

Organism: Citrus sinensis
Source: SweetorangeCyc enzyme list, placed on PMN pathways by enzyme name (computationally predicted pathway/genome database)

Identifier: PWY-8140
Pathway class: Other Amino Acid Biosynthesis
Evidence in the reference record: experimental

Reactions in order:
1. L-serine <=> D-serine (EC 5.1.1.10, 5.1.1.18; 5.1.1.18-RXN)
   enzyme: serine racemase, encoded by ORANGE1.1G020236M.G

Genes (1): ORANGE1.1G020236M.G
